DTDP-L-rhamnose biosynthesis in Pseudohongiella acticola

Class: Carbohydrate biosynthesis. Proteins placed by automatic annotation (unreviewed entries).

Member: dTDP-4-dehydrorhamnose 3,5-epimerase (EC 5.1.3.13). Genes: PHACT_00085 (A0A1E8CH16), PHACT_09445 (A0A1E8CM50)
  dTDP-4-dehydro-6-deoxy-alpha-D-glucose = dTDP-4-dehydro-beta-L-rhamnose [RHEA:16969]
Member: dTDP-4-dehydrorhamnose reductase (EC 1.1.1.133). Genes: PHACT_15335 (A0A1E8CFF7), PHACT_09450 (A0A1E8CLN4)
  dTDP-beta-L-rhamnose + NADP(+) = dTDP-4-dehydro-beta-L-rhamnose + NADPH + H(+) [RHEA:21796]
